Carbohydrate metabolism > sucrose metabolism > translocation
Arabidopsis thaliana, MapMan bin assignment (PLAZA 5.0)

Identifier: 3.1.3
Parent bin: Carbohydrate metabolism > sucrose metabolism
Child terms with annotated genes: Carbohydrate metabolism > sucrose metabolism > translocation > sucrose transporter (1)

Carbohydrate metabolism > sucrose metabolism > translocation > sucrose transporter (1):
SUT2
